KBase model GCF_000389965.1: Glutathione metabolism
Organism: Actinoplanes sp. N902-109
3 reactions and 11 genes.
The model file names no subsystems; reactions are grouped by the subsystem or pathway that their identifiers have in BiGG, VMH, KEGG or MetaCyc, so a group may be only a fragment of its pathway.

1. Glutathione:hydrogen-peroxide oxidoreductase, EC 1.11.1.9
   H2O2 + 2 GSH -> 2 H2O + Oxidized glutathione  (cytosol)
   Genes: L083_RS15995

2. glutathione gamma-glutamylaminopeptidase, EC 2.3.2.2, 3.4.19.13
   H2O + GSH <-> L-Glutamate + Cys-Gly  (cytosol)
   Genes: L083_RS29925 and L083_RS04255 and L083_RS25970

3. L-cysteinylglycine dipeptidase, EC 3.4.11.1, 3.4.11.2, 3.4.11.23
   H2O + Cys-Gly <-> Glycine + L-Cysteine  (cytosol)
   Genes: (L083_RS04630 and L083_RS26780 and L083_RS33045) or (L083_RS09220 and L083_RS36970) or (L083_RS07540 and L083_RS07160)

Genes: L083_RS04630, L083_RS26780, L083_RS33045, L083_RS09220, L083_RS36970, L083_RS07540, L083_RS07160, L083_RS15995, L083_RS29925, L083_RS04255, L083_RS25970